# Nucleotide metabolism > deoxynucleotides > biosynthesis > ribonucleoside-diphosphate reductase heterodimer > large subunit

Organism: Allium sativum
Source: MapMan bin assignment (PLAZA 5.0)

Genes assigned to this bin (1):
- Asa0G04279

Identifier: 6.3.1.1.1
Parent bin: Nucleotide metabolism > deoxynucleotides > biosynthesis > ribonucleoside-diphosphate reductase heterodimer
